Organism: Muricoccus pecuniae. Proteins placed by automatic annotation (unreviewed entries).

Member: trehalose-phosphatase (EC 3.1.3.12). Genes: FHS87_002558 (A0A840YIR7)
  alpha,alpha-trehalose 6-phosphate + H2O = alpha,alpha-trehalose + phosphate [RHEA:23420]
Other members. Genes: FHS87_002630 (A0A840Y0E3)

Pathway: trehalose biosynthesis (glycan biosynthesis) in Muricoccus pecuniae.
